Phenylalanine, tyrosine and tryptophan biosynthesis - Salinirubellus salinus
KEGG pathway ssai00400
Organism: Salinirubellus salinus (Prokaryotes > Archaea > Methanobacteriota > Salinirubellus)
Derived from the reference map by orthology, which does not show that the pathway is active here.
Class: Metabolism > Amino acid metabolism

## Tryptophan biosynthesis, chorismate => tryptophan (module M00023, complete in this genome)
1) Chorismate => Anthranilate. Chorismate + Ammonia <=> Anthranilate + Pyruvate + H2O (R00985, EC 4.1.3.27). Catalysed by anthranilate synthase component I: trpE (N0B31_13020), pabB (N0B31_20970); anthranilate synthase component II: N0B31_13015, N0B31_20965. Alternatively: Chorismate + L-Glutamine <=> Anthranilate + Pyruvate + L-Glutamate (R00986, EC 4.1.3.27). Catalysed by anthranilate synthase component I: trpE, pabB; anthranilate synthase component II: N0B31_13015, N0B31_20965.
2) Anthranilate <=> N-(5-Phospho-D-ribosyl)anthranilate. N-(5-Phospho-D-ribosyl)anthranilate + Diphosphate <=> Anthranilate + 5-Phospho-alpha-D-ribose 1-diphosphate (R01073, EC 2.4.2.18). Catalysed by anthranilate phosphoribosyltransferase: N0B31_00915, trpD (N0B31_13030).
3) N-(5-Phospho-D-ribosyl)anthranilate <=> 1-(2-Carboxyphenylamino)-1-deoxy-D-ribulose 5-phosphate (R03509, EC 5.3.1.24). Catalysed by phosphoribosylanthranilate isomerase: N0B31_13025.
4) 1-(2-Carboxyphenylamino)-1-deoxy-D-ribulose 5-phosphate <=> Indoleglycerol phosphate. 1-(2-Carboxyphenylamino)-1-deoxy-D-ribulose 5-phosphate <=> Indoleglycerol phosphate + CO2 + H2O (R03508, EC 4.1.1.48). Catalysed by indole-3-glycerol phosphate synthase: N0B31_02080.
5) Indoleglycerol phosphate <=> L-Tryptophan. L-Serine + Indoleglycerol phosphate <=> L-Tryptophan + D-Glyceraldehyde 3-phosphate + H2O (R02722, EC 4.2.1.20). Catalysed by tryptophan synthase alpha chain: trpA (N0B31_02065); tryptophan synthase beta chain: trpB (N0B31_02075), trpB (N0B31_07650).

## Shikimate pathway, phosphoenolpyruvate + erythrose-4P => chorismate (module M00022, partly present)
1) Phosphoenolpyruvate + D-Erythrose 4-phosphate => 2-Dehydro-3-deoxy-D-arabino-heptonate 7-phosphate. Reaction R01826. No gene is listed for this step.
2) 2-Dehydro-3-deoxy-D-arabino-heptonate 7-phosphate => 3-Dehydroquinate. Reaction R03083. No gene is listed for this step.
3) 3-Dehydroquinate <=> 3-Dehydroshikimate. 3-Dehydroquinate <=> 3-Dehydroshikimate + H2O (R03084, EC 4.2.1.10). Catalysed by 3-dehydroquinate dehydratase I: N0B31_00480.
4) 3-Dehydroshikimate <=> Shikimate. Shikimate + NADP+ <=> 3-Dehydroshikimate + NADPH + H+ (R02413, EC 1.1.1.25). Catalysed by shikimate dehydrogenase: N0B31_00730.
5) Shikimate => Shikimate 3-phosphate. ATP + Shikimate <=> ADP + Shikimate 3-phosphate (R02412, EC 2.7.1.71). Catalysed by shikimate kinase: N0B31_07045.
6) Shikimate 3-phosphate <=> 5-O-(1-Carboxyvinyl)-3-phosphoshikimate. Phosphoenolpyruvate + Shikimate 3-phosphate <=> Orthophosphate + 5-O-(1-Carboxyvinyl)-3-phosphoshikimate (R03460, EC 2.5.1.19). Catalysed by 3-phosphoshikimate 1-carboxyvinyltransferase: aroA (N0B31_07115).
7) 5-O-(1-Carboxyvinyl)-3-phosphoshikimate => Chorismate. 5-O-(1-Carboxyvinyl)-3-phosphoshikimate <=> Chorismate + Orthophosphate (R01714, EC 4.2.3.5). Catalysed by chorismate synthase: aroC (N0B31_07120).

## Phenylalanine biosynthesis, chorismate => phenylpyruvate => phenylalanine (module M00024, partly present)
1) Chorismate <=> Prephenate (R01715, EC 5.4.99.5). Catalysed by chorismate mutase: N0B31_07050.
2) Prephenate => Phenylpyruvate. Prephenate <=> Phenylpyruvate + H2O + CO2 (R01373, EC 4.2.1.51). Catalysed by prephenate dehydratase: pheA (N0B31_15635).
3) Phenylpyruvate <=> L-Phenylalanine. L-Phenylalanine + 2-Oxoglutarate <=> Phenylpyruvate + L-Glutamate (R00694, EC 2.6.1.1, 2.6.1.9). Catalysed by aspartate aminotransferase: N0B31_01060, N0B31_02910; histidinol-phosphate aminotransferase: hisC (N0B31_05520).

## Tyrosine biosynthesis, chorismate => HPP => tyrosine (module M00025, partly present)
1) Chorismate <=> Prephenate. Reaction R01715 (N0B31_07050), as in step 1 of module M00024.
2) Prephenate <=> 3-(4-Hydroxyphenyl)pyruvate. Prephenate + NAD+ <=> 3-(4-Hydroxyphenyl)pyruvate + CO2 + NADH + H+ (R01728, EC 1.3.1.12). Catalysed by prephenate dehydrogenase: N0B31_07105.
3) 3-(4-Hydroxyphenyl)pyruvate <=> L-Tyrosine. L-Tyrosine + 2-Oxoglutarate <=> 3-(4-Hydroxyphenyl)pyruvate + L-Glutamate (R00734, EC 2.6.1.1, 2.6.1.9). Catalysed by aspartate aminotransferase: N0B31_01060, N0B31_02910; histidinol-phosphate aminotransferase: hisC.

## Further reactions
L-Arogenate => L-Phenylalanine. L-Arogenate <=> L-Phenylalanine + H2O + CO2 (R00691, EC 4.2.1.51). Catalysed by prephenate dehydratase: pheA.
Indoleglycerol phosphate <=> Indole. Indoleglycerol phosphate <=> Indole + D-Glyceraldehyde 3-phosphate (R02340, EC 4.2.1.20). Catalysed by tryptophan synthase alpha chain: trpA; tryptophan synthase beta chain: trpB.
Indole => L-Tryptophan. L-Serine + Indole <=> L-Tryptophan + H2O (R00674, EC 4.2.1.20). Catalysed by tryptophan synthase alpha chain: trpA; tryptophan synthase beta chain: trpB.
6-Deoxy-5-ketofructose 1-phosphate + L-Aspartate 4-semialdehyde => 2-Amino-3,7-dideoxy-D-threo-hept-6-ulosonic acid. L-Aspartate 4-semialdehyde + 6-Deoxy-5-ketofructose 1-phosphate <=> 2-Amino-3,7-dideoxy-D-threo-hept-6-ulosonic acid + Hydroxypyruvaldehyde phosphate (R08568, EC 2.2.1.10). Catalysed by fructose-bisphosphate aldolase / 2-amino-3,7-dideoxy-D-threo-hept-6-ulosonate synthase: N0B31_02060.
2-Amino-3,7-dideoxy-D-threo-hept-6-ulosonic acid => 3-Dehydroquinate. 2-Amino-3,7-dideoxy-D-threo-hept-6-ulosonic acid + H2O + NAD+ <=> 3-Dehydroquinate + Ammonia + NADH + H+ (R08569, EC 1.4.1.24). Catalysed by 3-dehydroquinate synthase II: N0B31_00465.

## Compounds on the reference map, across all species
Phosphoenolpyruvate; L-Tryptophan; L-Phenylalanine; L-Tyrosine; Anthranilate; 5-Phospho-alpha-D-ribose 1-diphosphate; Phenylpyruvate; 3,4-Dihydroxybenzoate; Chorismate; Prephenate; D-Erythrose 4-phosphate; Quinate; D-Fructose 1,6-bisphosphate; L-Aspartate 4-semialdehyde; Indole; Shikimate; 3-Hydroxybenzoate; L-Arogenate; 3-Dehydroquinate; D-Fructose 1-phosphate; 3-(4-Hydroxyphenyl)pyruvate; 5-O-(1-Carboxyvinyl)-3-phosphoshikimate; 1-(2-Carboxyphenylamino)-1-deoxy-D-ribulose 5-phosphate; 3-Dehydroshikimate; Shikimate 3-phosphate; Indoleglycerol phosphate; N-(5-Phospho-D-ribosyl)anthranilate; 2-Dehydro-3-deoxy-D-arabino-heptonate 7-phosphate; 6-Deoxy-5-ketofructose 1-phosphate; 2-Amino-3,7-dideoxy-D-threo-hept-6-ulosonic acid; L-Homophenylalanine; 2-Oxo-4-phenylbutyric acid; 2-Benzylmalic acid; 3-Benzylmalic acid; (4R,5R)-4,5-Dihydroxycyclohexa-1(6),2-diene-1-carboxylate

## Modules complete in this genome
Tryptophan biosynthesis, chorismate => tryptophan (M00023)

## Related pathways
Glycolysis / Gluconeogenesis; Pentose phosphate pathway; Ubiquinone and other terpenoid-quinone biosynthesis; Tyrosine metabolism; Phenylalanine metabolism; Benzoate degradation; Tryptophan metabolism; Carbon fixation by Calvin cycle; Folate biosynthesis
